Organism: Populus trichocarpa
Source: PlantGSEA

Genes (1):
Potri.001G341900

Gene set: KEGG_DNA-DIRECTED_RNA_POLYMERASE_III_SUBUNIT_RPC1
DNA-directed RNA polymerase III subunit RPC1
